# Bacterial secretion system - Arcobacter porcinus
KEGG pathway apoc03070
Organism: Arcobacter porcinus (Prokaryotes > Bacteria > Campylobacterota > Arcobacter)
Projected from a reference pathway through KEGG orthologs, so not all of it need apply to this organism.
Class: Environmental Information Processing > Membrane transport

Gram-negative bacteria secrete a wide range of proteins whose functions include biogenesis of organelles, such as pilli and flagella, nutrient acquisition, virulence, and efflux of drugs and other toxins. Six distinct secretion systems have been shown to mediate protein export through the inner and outer membranes of Gram-negative bacteria. These pathways are highly conserved throughout the Gram-negative bacterial species. In Gram-positive bacteria, secreted proteins are commonly translocated across the single membrane by the Sec pathway or the two-arginine (Tat) pathway.

Genes:
- APORC_0513: RND family efflux system, outer membrane channel protein, TolC family [K12340]
- APORC_0568: RND family efflux system, outer membrane channel protein, TolC family [K12340]
- APORC_0644: RND family efflux system, outer membrane channel protein, TolC family [K12340]
- APORC_1532: type II secretion/transformation system, [K02453]
- protein: general secretion pathway protein D [K02453]
- APORC_1400: type II secretion/transformation system, F protein [K02455]
- APORC_1401: type II secretion/transformation system, E protein [K02454; EC 7.4.2.8]
- secD (APORC_1736): protein-export membrane protein SecD [K03072]
- secF (APORC_1735): protein-export membrane protein SecF [K03074]
- secE (APORC_1640): preprotein translocase SecYEG, SecE subunit [K03073]
- secG (APORC_2023): preprotein translocase SecYEG, SecG subunit [K03075]
- secY (APORC_0621): preprotein translocase SecYEG, SecY subunit [K03076]
- yajC (APORC_1737): preprotein translocase subunit YajC [K03210]
- oxaA (APORC_0528): membrane protein insertase, YidC/Oxa1 family [K03217]
- secA (APORC_0871): preprotein translocase, SecA subunit [K03070; EC 7.4.2.8]
- ftsY (APORC_0885): cell division protein FtsY [K03110]
- ffh (APORC_0355): signal recognition particle protein [K03106; EC 3.6.5.4]
- APORC_1915: twin arginine translocation system, TatA/E family protein [K03116]
- APORC_1916: twin arginine translocation system, TatA/E family protein [K03116]
- tatB (APORC_0956): twin arginine translocation system, TatB protein [K03117]
- tatC (APORC_0957): twin arginine translocation system, TatC protein [K03118]
- APORC_1310: P-type type IV conjugative transfer system protein TrbL/VirB6 [K03201]
- APORC_1317: P-type type IV conjugative transfer system ATPase TrbB/VirB11
- APORC_1318: P-type type IV conjugative transfer system coupling protein TraG/VirD4
